# Selenocompound metabolism - Streptomyces gobiensis
KEGG pathway sgob00450
Organism: Streptomyces gobiensis (Prokaryotes > Bacteria > Actinomycetota > Streptomyces)
Projected from a reference pathway through KEGG orthologs, so not all of it need apply to this organism.
Class: Metabolism > Metabolism of other amino acids

Reactions
* L-Selenocysteine => L-Alanine + Hydrogen selenide. L-Selenocysteine + Reduced acceptor <=> Hydrogen selenide + L-Alanine + Acceptor (R03599, EC 4.4.1.16). Catalysed by cysteine desulfurase / selenocysteine lyase: test1122_02535.
* Selenate => Adenylyl selenate. ATP + Selenate <=> Diphosphate + Adenylyl selenate (R04929, EC 2.7.7.4). Catalysed by sulfate adenylyltransferase subunit 1: test1122_22650; sulfate adenylyltransferase subunit 2: cysD (test1122_22655).
* Se-Methyl-L-selenocysteine => Methaneselenol. Se-Methyl-L-selenocysteine + H2O <=> Pyruvate + Ammonia + Methaneselenol (R09366, EC 4.4.1.1). Catalysed by cystathionine gamma-lyase: test1122_12875.
* L-Selenocysteine => L-Selenocystathionine. O-Phosphorylhomoserine + L-Selenocysteine <=> L-Selenocystathionine + Orthophosphate (R04944, EC 2.5.1.48). Catalysed by cystathionine gamma-synthase: test1122_17540.
* L-Selenocystathionine => Selenohomocysteine. L-Selenocystathionine + H2O <=> Selenohomocysteine + Ammonia + Pyruvate (R04941, EC 4.4.1.13). Catalysed by cysteine-S-conjugate beta-lyase: test1122_24110.
* Selenohomocysteine => L-Selenomethionine. Selenohomocysteine + 5-Methyltetrahydropteroyltri-L-glutamate <=> L-Selenomethionine + Tetrahydropteroyltri-L-glutamate (R09365, EC 2.1.1.13, 2.1.1.14). Catalysed by 5-methyltetrahydrofolate--homocysteine methyltransferase: metH (test1122_01370); 5-methyltetrahydropteroyltriglutamate--homocysteine methyltransferase: metE (test1122_12455).
* L-Selenomethionine => Methaneselenol. L-Selenomethionine + H2O <=> Methaneselenol + Ammonia + 2-Oxobutanoate (R04770, EC 4.4.1.1, 4.4.1.11). Catalysed by cystathionine gamma-lyase: test1122_12875; methionine-gamma-lyase: test1122_26015.
* L-Selenomethionine => Selenomethionyl-tRNA(Met). ATP + L-Selenomethionine + tRNA(Met) <=> AMP + Diphosphate + Selenomethionyl-tRNA(Met) (R04773, EC 6.1.1.10). Catalysed by methionyl-tRNA synthetase: test1122_09820, metG (test1122_13655).
* L-Selenocysteine => L-Selenocystathionine. O-Succinyl-L-homoserine + L-Selenocysteine <=> L-Selenocystathionine + Succinate (R04946, EC 2.5.1.48). Catalysed by cystathionine gamma-synthase: test1122_17540.
* Selenite => Hydrogen selenide. Hydrogen selenide + 3 NADP+ + 3 H2O <=> Selenite + 3 NADPH + 5 H+ (R03596, EC 1.8.1.9). Catalysed by thioredoxin reductase (NADPH): trxB (test1122_13010).
* Methylselenic acid => Methaneselenol. 2 NADPH + 2 H+ + Methylselenic acid <=> 2 NADP+ + 2 H2O + Methaneselenol (R09372, EC 1.8.1.9). Catalysed by thioredoxin reductase (NADPH): trxB.
